Organism: Rattus norvegicus (translated from human by orthology)

Regulation collected from pathway and interaction resources:
- Signalling regulators without a cited paper, each activates [this gene product]: A0A8I6A6S0, Cdk7, Cdkl5, Prkaa2, Vrk3 [PhosphoNetworks, Wang]; Aurkb, Clk2, Srpk1 [Wang]
- A0A0G2JSI8 regulates transcription of [this gene product] [HTRIdb; PMID 20610535]
- Myc (Myc proto-oncogene protein) induces transcription of [this gene product] [DoRothEA-A, ENCODE-proximal, HTRI, HTRIdb, TRRUST, DoRothEA confidence A; PMID 20206243]
- Rxra induces transcription of [this gene product] [DoRothEA-A, HTRI, HTRIdb, JASPAR, TRRUST, DoRothEA confidence A; PMID 20206243]
- Sp1 (Transcription factor Sp1) induces transcription of [this gene product] [DoRothEA-A, HTRI, HTRIdb, TRRUST, DoRothEA confidence A; PMID 20206243]
- Binding partners, no direction known: App [HINT, InnateDB; PMID 21244100, 21832049]

Target: Nol7
Identifier: D3ZAQ6